Organism: Cryptosporangium arvum DSM 44712. Proteins placed by automatic annotation (unreviewed entries).

Member: purine-nucleoside phosphorylase (EC 2.4.2.1). Genes: CryarDRAFT_1119 (A0A010ZS62)
  a purine D-ribonucleoside + phosphate = a purine nucleobase + alpha-D-ribose 1-phosphate [RHEA:19805]

Pathway: purine nucleoside salvage (purine metabolism) in Cryptosporangium arvum DSM 44712.
